EMBL GEMs Frateuria terrea CGMCC 1 7053: Valine, leucine, and isoleucine metabolism
Organism: Frateuria terrea CGMCC 1 7053
19 reactions and 14 genes.
The model file names no subsystems; reactions are grouped by the subsystem or pathway that their identifiers have in BiGG, VMH, KEGG or MetaCyc, so a group may be only a fragment of its pathway.

- H2O + (S)-3-Hydroxyisobutyryl-CoA -> CoA + H+ + 3-Hydroxy-2-methylpropanoate in the cytosol. 3-hydroxyisobutyryl-CoA hydrolase (EC 3.1.2.4), no gene assigned.
- H+ + 2 Pyruvate -> (S)-2-Acetolactate + CO2 in the cytosol. Acetolactate synthase (EC 2.2.1.6), encoded by WP_091338273.1 and WP_091338415.1.
- (R)-2,3-Dihydroxy-3-methylbutanoate + NADP+ <-> (S)-2-Acetolactate + H+ + NADPH in the cytosol. Ketol-acid reductoisomerase (2,3-dihydroxy-3-methylbutanoate) (EC 1.1.1.86), encoded by WP_091338271.1.
- O2 + 2 Isobutyryl-CoA -> 2 H2O + 2 2-Methylprop-2-enoyl-CoA in the cytosol. Acyl CoA dehydrogenase  isobutyryl CoA (EC 1.3.99.2), encoded by WP_091336717.1.
- (R)-2,3-Dihydroxy-3-methylbutanoate -> 3-Methyl-2-oxobutanoate + H2O in the cytosol. Dihydroxy-acid dehydratase (2,3-dihydroxy-3-methylbutanoate) (EC 4.2.1.9), encoded by WP_091335865.1 or WP_091338269.1.
- 3-Methyl-2-oxobutanoate + Acetyl-CoA + H2O -> 3-Carboxy-3-hydroxy-4-methylpentanoate + CoA + H+ in the cytosol. 2-isopropylmalate synthase (EC 2.3.3.13), encoded by WP_091338253.1.
- 2-Isopropylmaleate + H2O <-> 3-Carboxy-3-hydroxy-4-methylpentanoate in the cytosol. 2-isopropylmalate hydratase (EC 4.2.1.33), encoded by WP_091338259.1 or (WP_091338259.1 and WP_091338264.1).
- H2O + NAD+ + L-Valine <-> 3-Methyl-2-oxobutanoate + H+ + NADH + Ammonium in the cytosol. Valine dehydrogenase (EC 1.4.1.23, 1.4.1.9), encoded by WP_091333603.1.
- 2-Oxoglutarate + L-Valine <-> 3-Methyl-2-oxobutanoate + L-Glutamate in the cytosol. Valine transaminase (EC 2.6.1.6), encoded by WP_091340109.1.
- 2-Oxoglutarate + L-Isoleucine <-> (S)-3-Methyl-2-oxopentanoate + L-Glutamate in the cytosol. Isoleucine transaminase (EC 2.6.1.42), encoded by WP_091340109.1.
- 4-Methyl-2-oxopentanoate + L-Glutamate -> 2-Oxoglutarate + L-Leucine in the cytosol. Leucine transaminase (irreversible) (EC 2.6.1.67), encoded by WP_091340109.1.
- H2O + L-Leucine + NAD+ <-> 4-Methyl-2-oxopentanoate + H+ + NADH + Ammonium in the cytosol. L leucine dehydrogenase (EC 1.4.1.9), encoded by WP_091333603.1.
- 3-Carboxy-2-hydroxy-4-methylpentanoate + NAD+ -> 3-Carboxy-4-methyl-2-oxopentanoate + H+ + NADH in the cytosol. 3-isopropylmalate dehydrogenase (EC 1.1.1.85), encoded by WP_091338266.1.
- 3-Carboxy-4-methyl-2-oxopentanoate + H+ -> 4-Methyl-2-oxopentanoate + CO2 in the cytosol. 2-Oxo-4-methyl-3-carboxypentanoate decarboxylation (EC 1.1.1.85), encoded by WP_091338266.1 (can also be spontaneous).
- 3-Carboxy-2-hydroxy-4-methylpentanoate <-> 2-Isopropylmaleate + H2O in the cytosol. 3-isopropylmalate dehydratase (EC 4.2.1.33), encoded by WP_091338259.1 or (WP_091338259.1 and WP_091338264.1).
- L-Threonine -> 2-Oxobutanoate + Ammonium in the cytosol. L-threonine deaminase (EC 4.3.1.19), encoded by WP_091337192.1 or WP_091338322.1.
- 2-Oxobutanoate + H+ + Pyruvate -> (S)-2-Aceto-2-hydroxybutanoate + CO2 in the cytosol. 2-aceto-2-hydroxybutanoate synthase (EC 2.2.1.6), encoded by WP_091338273.1 and WP_091338415.1.
- (S)-2-Aceto-2-hydroxybutanoate + H+ + NADPH <-> (R)-2,3-Dihydroxy-3-methylpentanoate + NADP+ in the cytosol. Ketol-acid reductoisomerase (2-Acetolactate) (EC 1.1.1.86), encoded by WP_091338271.1.
- (R)-2,3-Dihydroxy-3-methylpentanoate -> (S)-3-Methyl-2-oxopentanoate + H2O in the cytosol. Dihydroxy-acid dehydratase (2,3-dihydroxy-3-methylpentanoate) (EC 4.2.1.9), encoded by WP_091335865.1 or WP_091338269.1.

Genes: WP_091338273.1, WP_091338415.1, WP_091336717.1, WP_091335865.1, WP_091338269.1, WP_091340109.1, WP_091338266.1, WP_091338259.1, WP_091338264.1, WP_091338253.1, WP_091338271.1, WP_091333603.1, WP_091337192.1, WP_091338322.1